Siroheme biosynthesis in Hymenobacter ginkgonis

Class: Porphyrin-containing compound metabolism. Proteins placed by automatic annotation (unreviewed entries).

Sub-pathway: sirohydrochlorin from precorrin-2
Step 1 of 1: precorrin-2 dehydrogenase (EC 1.3.1.76). Genes: GO988_18360 (A0A7K1TIR0)
  precorrin-2 + NAD(+) = sirohydrochlorin + NADH + 2 H(+) [RHEA:15613]
